A KEGG organism pathway
Organism: Streptococcus oralis (Prokaryotes > Bacteria > Bacilli > Streptococcus)
The steps and any description are KEGG's general ones. This genome's genes are matched to them by orthology.

Reactions:
D-Ribose 5-phosphate + D-Glyceraldehyde 3-phosphate + L-Glutamine => Pyridoxal phosphate. D-Ribose 5-phosphate + D-Glyceraldehyde 3-phosphate + L-Glutamine <=> Pyridoxal phosphate + L-Glutamate + 3 H2O + Orthophosphate (R10089, EC 4.3.3.6). Catalysed by pyridoxal 5'-phosphate synthase pdxS subunit: SOR_1331; pyridoxal 5'-phosphate synthase pdxT subunit: SOR_1330.
O-Phospho-4-hydroxy-L-threonine => 4-Hydroxy-L-threonine. O-Phospho-4-hydroxy-L-threonine + H2O <=> 4-Hydroxy-L-threonine + Orthophosphate (R05086, EC 4.2.3.1). Catalysed by threonine synthase: thrC (SOR_0158).
Pyridoxal => Pyridoxal phosphate. ATP + Pyridoxal <=> ADP + Pyridoxal phosphate (R00174, EC 2.7.1.35). Catalysed by pyridoxine kinase: SOR_1452.
Pyridoxine => Pyridoxine phosphate. ATP + Pyridoxine <=> ADP + Pyridoxine phosphate (R01909, EC 2.7.1.35). Catalysed by pyridoxine kinase: SOR_1452.
Pyridoxamine => Pyridoxamine phosphate. ATP + Pyridoxamine <=> ADP + Pyridoxamine phosphate (R02493, EC 2.7.1.35). Catalysed by pyridoxine kinase: SOR_1452.

The pathway described above: Vitamin B6 metabolism - Streptococcus oralis
KEGG pathway sor00750
Class: Metabolism > Metabolism of cofactors and vitamins

Modules complete in this genome:
Pyridoxal phosphate biosynthesis, R5P + glyceraldehyde-3P + glutamine => pyridoxal-P (M00916)
